A KEGG organism pathway
Organism: Moschus berezovskii (Chinese forest musk deer) (Eukaryotes > Animals > Mammals > Artiodactyla)
Projected from a reference pathway through KEGG orthologs, so not all of it need apply to this organism.

Interactions and regulation (reference wiring, genes placed by orthology):
Key: -> activation, -| inhibition, => induced expression, =| repressed expression, --- binding, -+- dissociation, ..> indirect effect, -/- lost interaction, ... state change.
GNAL/GNB1 -> ADCY3
ADCY3 -> 3',5'-Cyclic AMP
3',5'-Cyclic AMP -> CNGA2/CNGA4/CNGB1
Calcium cation -> ANO2
Calcium cation -> NCALD (binding/association)
NCALD -> GUCY2D/129553663 [GUCY2D_E]
GUCY2D/129553663 [GUCY2D_E] -> 3',5'-Cyclic GMP
3',5'-Cyclic GMP -> PRKG1/PRKG2; CNGA3
3',5'-Cyclic AMP -> PRKACB/PRKACA
RGS2 -| ADCY3
3',5'-Cyclic GMP -> PDE2A
Calcium cation -> CALM2 group (CALM2, CALM3, CALML6, CALM1, CALML4, 129550549 [CALM], 129551800 [CALM], 129554732 [CALM], 129555444 [CALM], 129562351 [CALM], 129563274 [CALM], 129563997 [CALM], 129564337 [CALM]) (binding/association)
CALM2 group -| CNGA2/CNGA4/CNGB1
CALM2 group -> CAMK2B group (CAMK2B, CAMK2G, CAMK2A, CAMK2D); PDE1B/PDE1A/PDE1C
CAMK2B group -| ADCY3 (phosphorylation)

Genes:
GRK3 (129542379): beta-adrenergic receptor kinase 2 isoform X1 [K00910; EC 2.7.11.15]
GRK2 (129548707): beta-adrenergic receptor kinase 1 isoform X1 [K00910; EC 2.7.11.15]
CALM2 (129539293): calmodulin-2 isoform X1 [K02183]
CALM3 (129546635): calmodulin-3 [K02183]
129550549: calmodulin-1-like [K02183]
CALML6 (129550970): LOW QUALITY PROTEIN: calmodulin-like protein 6 [K02183]
129551800: calmodulin-1-like [K02183]
129554732: uncharacterized protein LOC129554732 [K02183]
129555444: calmodulin-like [K02183]
129562351: calmodulin-1-like [K02183]
CALM1 (129562550): calmodulin-1 isoform X1 [K02183]
CALML4 (129562982): LOW QUALITY PROTEIN: calmodulin-like protein 4 [K02183]
129563274: calmodulin-1-like [K02183]
129563997: calmodulin-like [K02183]
129564337: calmodulin-1-like [K02183]
PRKACB (129540637): cAMP-dependent protein kinase catalytic subunit beta isoform X1 [K04345; EC 2.7.11.11]
PRKACA (129558401): cAMP-dependent protein kinase catalytic subunit alpha isoform X1 [K04345; EC 2.7.11.11]
ARRB2 (129542477): beta-arrestin-2 isoform X1 [K04439]
ARRB1 (129554677): beta-arrestin-1 isoform X1 [K04439]
CAMK2B (129552563): calcium/calmodulin-dependent protein kinase type II subunit beta isoform X1 [K04515; EC 2.7.11.17]
CAMK2G (129555700): calcium/calmodulin-dependent protein kinase type II subunit gamma isoform X1 [K04515; EC 2.7.11.17]
CAMK2A (129558512): calcium/calmodulin-dependent protein kinase type II subunit alpha [K04515; EC 2.7.11.17]
CAMK2D (129562150): calcium/calmodulin-dependent protein kinase type II subunit delta isoform X1 [K04515; EC 2.7.11.17]
GNB1 (129551433): guanine nucleotide-binding protein G(I)/G(S)/G(T) subunit beta-1 [K04536]
GNAL (129549795): guanine nucleotide-binding protein G(olf) subunit alpha [K04633]
CNGA2 (129564065): cyclic nucleotide gated channel alpha 2 [K04949]
CNGA3 (129539475): cyclic nucleotide gated channel alpha 3 [K04950]
CNGA4 (129553842): cyclic nucleotide gated channel alpha 4 [K04951]
CNGB1 (129547346): cyclic nucleotide gated channel beta 1 [K04952]
SLC8A1 (129539073): solute carrier family 8 (sodium/calcium exchanger) [K05849]
SLC8A2 (129546193): solute carrier family 8 (sodium/calcium exchanger) [K05849]
SLC8A3 (129562740): solute carrier family 8 (sodium/calcium exchanger) [K05849]
PRKG1 (129555589): cGMP-dependent protein kinase 1 isoform X1 [K07376; EC 2.7.11.12]
ADCY3 (129539229): adenylate cyclase type 3 [K08043; EC 4.6.1.1]
GUCY2D (129543346): retinal guanylyl cyclase 1 [K12321; EC 4.6.1.2]
129553663: LOW QUALITY PROTEIN: guanylate cyclase D-like [K12321; EC 4.6.1.2]
SLC24A4 (129550591): solute carrier family 24 (sodium/potassium/calcium exchanger), member 4 [K13752]
PDE1B (129536515): dual specificity calcium/calmodulin-dependent 3',5'-cyclic nucleotide phosphodiesterase 1B isoform X1 [K13755; EC 3.1.4.17]
PDE1A (129537946): dual specificity calcium/calmodulin-dependent 3',5'-cyclic nucleotide phosphodiesterase 1A isoform X1 [K13755; EC 3.1.4.17]
PDE1C (129552476): dual specificity calcium/calmodulin-dependent 3',5'-cyclic nucleotide phosphodiesterase 1C isoform X1 [K13755; EC 3.1.4.17]
RGS2 (129551699): regulator of G-protein signaling 2 [K18154]
PDE2A (129554636): cGMP-dependent 3',5'-cyclic phosphodiesterase isoform X1 [K18283; EC 3.1.4.17]
PRKG2 (129561781): cGMP-dependent protein kinase 2 [K19477; EC 2.7.11.12]
ANO2 (129536729): anoctamin-2 [K19497]
NCALD (129560146): neurocalcin delta [K19695]

This pathway is Olfactory transduction - Moschus berezovskii (Chinese forest musk deer).
KEGG pathway mbez04740
Class: Organismal Systems > Sensory system
